Selenocompound metabolism - Thermochromatium tepidum
KEGG pathway ttp00450
Organism: Thermochromatium tepidum (Prokaryotes > Bacteria > other Gammaproteobacteria > Thermochromatium)
Projected from a reference pathway through KEGG orthologs, so not all of it need apply to this organism.
Class: Metabolism > Metabolism of other amino acids

Reactions:
L-Selenocysteine => L-Alanine + Hydrogen selenide. L-Selenocysteine + Reduced acceptor <=> Hydrogen selenide + L-Alanine + Acceptor (R03599, EC 4.4.1.16). Catalysed by cysteine desulfurase / selenocysteine lyase: sufS (E6P07_06750).
Selenate => Adenylyl selenate. ATP + Selenate <=> Diphosphate + Adenylyl selenate (R04929, EC 2.7.7.4). Catalysed by sulfate adenylyltransferase: sat (E6P07_06905).
Selenohomocysteine => L-Selenomethionine. Selenohomocysteine + 5-Methyltetrahydropteroyltri-L-glutamate <=> L-Selenomethionine + Tetrahydropteroyltri-L-glutamate (R09365, EC 2.1.1.13, 2.1.1.14). Catalysed by 5-methyltetrahydrofolate--homocysteine methyltransferase: metH (E6P07_09285); 5-methyltetrahydropteroyltriglutamate--homocysteine methyltransferase: metE (E6P07_10650).
L-Selenomethionine => Selenomethionyl-tRNA(Met). ATP + L-Selenomethionine + tRNA(Met) <=> AMP + Diphosphate + Selenomethionyl-tRNA(Met) (R04773, EC 6.1.1.10). Catalysed by methionyl-tRNA synthetase: metG (E6P07_13390).
Selenite => Hydrogen selenide. Hydrogen selenide + 3 NADP+ + 3 H2O <=> Selenite + 3 NADPH + 5 H+ (R03596, EC 1.8.1.9). Catalysed by thioredoxin reductase (NADPH): trxB (E6P07_00520).
Methylselenic acid => Methaneselenol. 2 NADPH + 2 H+ + Methylselenic acid <=> 2 NADP+ + 2 H2O + Methaneselenol (R09372, EC 1.8.1.9). Catalysed by thioredoxin reductase (NADPH): trxB.
